Glycerophospholipid metabolism - Zerene cesonia (dogface butterfly)
KEGG pathway zce00564
Organism: Zerene cesonia (dogface butterfly) (Eukaryotes > Animals > Insects > Lepidoptera)
The steps and any description are KEGG's general ones. This genome's genes are matched to them by orthology.
Class: Metabolism > Lipid metabolism

## Phosphatidylcholine (PC) biosynthesis, choline => PC (module M00090, complete in this genome)
1. Choline => Choline phosphate. ATP + Choline <=> ADP + Choline phosphate (R01021, EC 2.7.1.32). Catalysed by choline/ethanolamine kinase: 119838056, 119838206.
2. Choline phosphate => CDP-choline. CTP + Choline phosphate <=> Diphosphate + CDP-choline (R01890, EC 2.7.7.15). Catalysed by choline-phosphate cytidylyltransferase: 119829973.
3. CDP-choline => Phosphatidylcholine. CDP-choline + 1,2-Diacyl-sn-glycerol <=> CMP + Phosphatidylcholine (R01321, EC 2.7.8.2). Catalysed by choline/ethanolamine phosphotransferase: bbc (119833603).

## Phosphatidylethanolamine (PE) biosynthesis, ethanolamine => PE (module M00092, complete in this genome)
1. Ethanolamine => Ethanolamine phosphate. ATP + Ethanolamine <=> ADP + Ethanolamine phosphate (R01468, EC 2.7.1.82). Catalysed by ethanolamine kinase: eas (119833512); choline/ethanolamine kinase: 119838056, 119838206.
2. Ethanolamine phosphate => CDP-ethanolamine. CTP + Ethanolamine phosphate <=> Diphosphate + CDP-ethanolamine (R02038, EC 2.7.7.14). Catalysed by ethanolamine-phosphate cytidylyltransferase: Pect (119828297).
3. CDP-ethanolamine => Phosphatidylethanolamine. CDP-ethanolamine + 1,2-Diacyl-sn-glycerol <=> CMP + Phosphatidylethanolamine (R02057, EC 2.7.8.1). Catalysed by ethanolaminephosphotransferase: 119834399, 119836914, 119837199; choline/ethanolamine phosphotransferase: bbc.

## Phosphatidylethanolamine (PE) biosynthesis, PA => PS => PE (module M00093, partly present)
1. Phosphatidate => CDP-diacylglycerol. CTP + Phosphatidate <=> Diphosphate + CDP-diacylglycerol (R01799, EC 2.7.7.41). Catalysed by phosphatidate cytidylyltransferase: Cds (119831459).
2. CDP-diacylglycerol => Phosphatidylserine. Reaction R01800. No gene is listed for this step.
3. Phosphatidylserine => Phosphatidylethanolamine. Phosphatidylserine <=> Phosphatidylethanolamine + CO2 (R02055, EC 4.1.1.65). Catalysed by phosphatidylserine decarboxylase: Pisd (119839240).

## Further reactions
Choline => Acetylcholine. Acetyl-CoA + Choline <=> CoA + Acetylcholine (R01023, EC 2.3.1.6). Catalysed by choline O-acetyltransferase: VAChT (119837575).
Acetylcholine => Choline. Acetylcholine + H2O <=> Choline + Acetate (R01026, EC 3.1.1.7). Catalysed by acetylcholinesterase: ace1 (119830181), 119836780, ace2 (119838415).
Phosphatidylcholine => Phosphatidate. Phosphatidylcholine + H2O <=> Phosphatidate + Choline (R01310, EC 3.1.4.4). Catalysed by phospholipase D1/2: Pld (119833569); phospholipase D3/4: 119834008.
Phosphatidate => 1,2-Diacyl-sn-glycerol. Phosphatidate + H2O <=> 1,2-Diacyl-sn-glycerol + Orthophosphate (R02239, EC 3.1.3.4). Catalysed by phospholipid phosphatase: 119831594, 119831668, 119831896, 119831897, 119831910, 119831985, 119832033; phosphatidate phosphatase LPIN: Lpin (119829282); diacylglycerol diphosphate phosphatase / phosphatidate phosphatase: Alg10 (119839061).
1,2-Diacyl-sn-glycerol => Phosphatidate. ATP + 1,2-Diacyl-sn-glycerol <=> ADP + Phosphatidate (R02240, EC 2.7.1.107). Catalysed by diacylglycerol kinase (ATP): 119830445, Dgkepsilon (119832274), rdgA (119833198), Dgk (119836533), 119838822.
Phosphatidylcholine => 1-Acyl-sn-glycero-3-phosphocholine. Phosphatidylcholine + H2O <=> 1-Acyl-sn-glycero-3-phosphocholine + Fatty acid (R01315, EC 3.1.1.4). Catalysed by secretory phospholipase A2: 119833974, 119837567, 119839306, GXIVsPLA2 (119839912); phospholipase B1, membrane-associated: 119840492; calcium-independent phospholipase A2: iPLA2-VIA (119828291).
1-Acyl-sn-glycero-3-phosphocholine => Phosphatidylcholine. Acyl-CoA + 1-Acyl-sn-glycero-3-phosphocholine <=> CoA + Phosphatidylcholine (R01318, EC 2.3.1.23). Catalysed by lysophosphatidylcholine acyltransferase / lyso-PAF acetyltransferase: LPCAT (119840798); lysophospholipid acyltransferase 5: nes (119835516).
1-Acyl-sn-glycero-3-phosphocholine => sn-Glycero-3-phosphocholine. 1-Acyl-sn-glycero-3-phosphocholine + H2O <=> sn-Glycero-3-phosphocholine + Fatty acid (R02746, EC 3.1.1.5). Catalysed by lysophospholipase III: 119839726; phospholipase B1, membrane-associated: 119840492; lysophospholipid hydrolase: sws (119830122).
sn-Glycero-3-phosphocholine => sn-Glycerol 3-phosphate + Choline. sn-Glycero-3-phosphocholine + H2O <=> Choline + sn-Glycerol 3-phosphate (R01030, EC 3.1.4.2). Catalysed by glycerophosphocholine phosphodiesterase GPCPD1: 119830561.
sn-Glycerol 3-phosphate <=> Glycerone phosphate. sn-Glycerol 3-phosphate + NAD+ <=> Glycerone phosphate + NADH + H+ (R00842, EC 1.1.1.8). Catalysed by glycerol-3-phosphate dehydrogenase (NAD+): Gpdh1 (119840364).
Glycerone phosphate => Acylglycerone phosphate. Acyl-CoA + Glycerone phosphate <=> CoA + Acylglycerone phosphate (R01013, EC 2.3.1.42). Catalysed by glyceronephosphate O-acyltransferase: Dhap-at (119828708).
1-Acyl-sn-glycerol 3-phosphate => Phosphatidate. Phosphatidate + CoA <=> 1-Acyl-sn-glycerol 3-phosphate + Acyl-CoA (R02241, EC 2.3.1.51). Catalysed by lysophosphatidate acyltransferase: Agpat1 (119830114), 119830219, 119830231; lysocardiolipin and lysophospholipid acyltransferase: 119833818; lysophospholipid acyltransferase 1/2: oys (119832275); lysophosphatidic acid acyltransferase / lysophosphatidylinositol acyltransferase: 119831513.
sn-Glycerol 3-phosphate <=> Glycerone phosphate. sn-Glycerol 3-phosphate + FAD <=> Glycerone phosphate + FADH2 (R00848, EC 1.1.5.3). Catalysed by glycerol-3-phosphate dehydrogenase: Gpo1 (119829681).
sn-Glycerol 3-phosphate => 1-Acyl-sn-glycerol 3-phosphate. sn-Glycerol 3-phosphate + Acyl-CoA <=> 1-Acyl-sn-glycerol 3-phosphate + CoA (R00851, EC 2.3.1.15). Catalysed by glycerol-3-phosphate O-acyltransferase 1/2: mino (119837750); glycerol-3-phosphate O-acyltransferase 3/4: Gpat4 (119838882).
Phosphatidylcholine => Phosphatidylserine. Phosphatidylcholine + L-Serine <=> Phosphatidylserine + Choline (R07377). Catalysed by phosphatidylserine synthase 1: l(3)77CDf (119831023).
2-Acyl-sn-glycero-3-phosphocholine => sn-Glycero-3-phosphocholine. 2-Acyl-sn-glycero-3-phosphocholine + H2O <=> sn-Glycero-3-phosphocholine + Fatty acid (R02747, EC 3.1.1.5). Catalysed by lysophospholipase II: Apt1 (119840792); phospholipase B1, membrane-associated: 119840492; lysophospholipid hydrolase: sws.
Phosphatidylethanolamine => Phosphatidate. Phosphatidylethanolamine + H2O <=> Ethanolamine + Phosphatidate (R02051, EC 3.1.4.4). Catalysed by phospholipase D1/2: Pld; phospholipase D3/4: 119834008.
Phosphatidylethanolamine => Ethanolamine phosphate + 1,2-Diacyl-sn-glycerol. Phosphatidylethanolamine + H2O <=> 1,2-Diacyl-sn-glycerol + Ethanolamine phosphate (R02052, EC 3.1.4.62). Catalysed by sphingomyelin synthase / ceramide phosphoethanolamine synthase / phosphatidylethanolamine phospholipase C: 119833244; ceramide phosphoethanolamine synthase / phosphatidylethanolamine phospholipase C: SMSr (119831024).
Ethanolamine phosphate => Acetaldehyde. Ethanolamine phosphate + H2O <=> Acetaldehyde + Ammonia + Orthophosphate (R00748, EC 4.2.3.2). Catalysed by ethanolamine-phosphate phospho-lyase: 119840342.
Phosphatidylethanolamine => 1-Acyl-sn-glycero-3-phosphoethanolamine. Phosphatidylethanolamine + H2O <=> 1-Acyl-sn-glycero-3-phosphoethanolamine + Fatty acid (R02053, EC 3.1.1.4). Catalysed by secretory phospholipase A2: 119833974, 119837567, 119839306, GXIVsPLA2; phospholipase B1, membrane-associated: 119840492; calcium-independent phospholipase A2: iPLA2-VIA.
1-Acyl-sn-glycero-3-phosphoethanolamine => sn-Glycero-3-phosphoethanolamine. 1-Acyl-sn-glycero-3-phosphoethanolamine + H2O <=> Fatty acid + sn-Glycero-3-phosphoethanolamine (R03416, EC 3.1.1.5). Catalysed by phospholipase B1, membrane-associated: 119840492; lysophospholipid hydrolase: sws.
sn-Glycero-3-phosphoethanolamine => Ethanolamine + sn-Glycerol 3-phosphate. sn-Glycero-3-phosphoethanolamine + H2O <=> Ethanolamine + sn-Glycerol 3-phosphate (R01470, EC 3.1.4.2). Catalysed by glycerophosphocholine phosphodiesterase GPCPD1: 119830561.
1-Acyl-sn-glycero-3-phosphoethanolamine => Phosphatidylethanolamine. Phosphatidylethanolamine + CoA <=> 1-Acyl-sn-glycero-3-phosphoethanolamine + Acyl-CoA (R04480, EC 2.3.1.23). Catalysed by lysophospholipid acyltransferase 5: nes; lysophospholipid acyltransferase 1/2: oys.
2-Acyl-sn-glycero-3-phosphoethanolamine => sn-Glycero-3-phosphoethanolamine. 2-Acyl-sn-glycero-3-phosphoethanolamine + H2O <=> Fatty acid + sn-Glycero-3-phosphoethanolamine (R03417, EC 3.1.1.5). Catalysed by lysophospholipase II: Apt1; phospholipase B1, membrane-associated: 119840492; lysophospholipid hydrolase: sws.
CDP-diacylglycerol => Phosphatidylglycerophosphate. CDP-diacylglycerol + sn-Glycerol 3-phosphate <=> CMP + Phosphatidylglycerophosphate (R01801, EC 2.7.8.5). Catalysed by CDP-diacylglycerol---glycerol-3-phosphate 3-phosphatidyltransferase: PGS1 (119832669).
CDP-diacylglycerol + Phosphatidylglycerol => Cardiolipin. Phosphatidylglycerol + CDP-diacylglycerol <=> Cardiolipin + CMP (R02030, EC 2.7.8.41). Catalysed by cardiolipin synthase (CMP-forming): CLS (119828482).
Monolysocardiolipin => Cardiolipin. Acyl-CoA + Monolysocardiolipin <=> CoA + Cardiolipin (R09037, EC 2.3.1.-). Catalysed by monolysocardiolipin acyltransferase: Taz (119831745); lysocardiolipin and lysophospholipid acyltransferase: 119833818.
CDP-diacylglycerol => 1-Phosphatidyl-D-myo-inositol. CDP-diacylglycerol + myo-Inositol <=> CMP + 1-Phosphatidyl-D-myo-inositol (R01802, EC 2.7.8.11). Catalysed by CDP-diacylglycerol--inositol 3-phosphatidyltransferase: Pis (119836280).
1-Acylglycerophosphoinositol => 1-Phosphatidyl-D-myo-inositol. Acyl-CoA + 1-Acylglycerophosphoinositol <=> CoA + 1-Phosphatidyl-D-myo-inositol (R09034, EC 2.3.1.-). Catalysed by lysocardiolipin and lysophospholipid acyltransferase: 119833818; lysophospholipid acyltransferase 7: 119830959, frj (119832583); lysophosphatidic acid acyltransferase / lysophosphatidylinositol acyltransferase: 119831513.
1-Acyl-sn-glycero-3-phosphoserine => Phosphatidylserine. Acyl-CoA + 1-Acyl-sn-glycero-3-phosphoserine <=> CoA + Phosphatidylserine (R09035, EC 2.3.1.-). Catalysed by lysophospholipid acyltransferase 5: nes; lysophospholipid acyltransferase 1/2: oys.
1-Acyl-sn-glycero-3-phosphoglycerol => Phosphatidylglycerol. Acyl-CoA + 1-Acyl-sn-glycero-3-phosphoglycerol <=> CoA + Phosphatidylglycerol (R09036, EC 2.3.1.-). Catalysed by lysophosphatidylcholine acyltransferase / lyso-PAF acetyltransferase: LPCAT; lysocardiolipin and lysophospholipid acyltransferase: 119833818.

## Compounds on the reference map, across all species
Acyl-CoA; L-Serine; Acetaldehyde; sn-Glycerol 3-phosphate; Glycerone phosphate; Choline; Phosphatidylcholine; Ethanolamine; CDP-diacylglycerol; CDP-choline; Phosphatidylglycerol; Ethanolamine phosphate; Phosphatidylethanolamine; Phosphatidate; CDP-glycerol; CDP-ethanolamine; Choline phosphate; sn-Glycerol 1-phosphate; 1,2-Diacyl-sn-glycerol; sn-Glycero-3-phosphocholine; 1-Acyl-sn-glycerol 3-phosphate; 1-Phosphatidyl-D-myo-inositol; N-Methylethanolamine phosphate; sn-Glycero-3-phosphoethanolamine; Phosphatidyl-N-methylethanolamine; Acetylcholine; Phosphatidylserine; Acylglycerone phosphate; 1-Acylglycerophosphoinositol; L-Serine-phosphoethanolamine; Phosphatidylglycerophosphate; 2-Acyl-sn-glycerol 3-phosphate; 1-Acyl-sn-glycero-3-phosphocholine; 2-Acyl-sn-glycero-3-phosphocholine; Phosphatidyl-N-dimethylethanolamine; 1-Acyl-sn-glycero-3-phosphoethanolamine; 3-(O-Geranylgeranyl)-sn-glycerol 1-phosphate; 2,3-Bis-(O-geranylgeranyl)-sn-glycerol 1-phosphate; 2-Acyl-sn-glycero-3-phosphoethanolamine; 2-Acyl-sn-glycero-3-phosphoserine; Aminoacyl-phosphatidylglycerol; Cardiolipin; Triethanolamine; Diethanolamine; Phosphodimethylethanolamine; CDP-2,3-bis-(O-geranylgeranyl)-sn-glycerol; 1-Acyl-sn-glycero-3-phosphoserine; 1-Acyl-sn-glycero-3-phosphoglycerol; Monolysocardiolipin; Diacylglycerylhomoserine; Diacylglyceryl-N,N,N-trimethylhomoserine; 2,3-Bis-(O-geranylgeranyl)-sn-glycero-1-phospho-L-serine; 2,3-Bis-(O-phytanyl)-sn-glycerol 1-phosphate; Heptaprenylglyceryl phosphate; Heptaprenylglycerol; Diacetylheptaprenylglycerol

## Modules complete in this genome
Phosphatidylcholine (PC) biosynthesis, choline => PC (M00090)
Phosphatidylethanolamine (PE) biosynthesis, ethanolamine => PE (M00092)

## Related pathways
Glycolysis / Gluconeogenesis; Glycine, serine and threonine metabolism; Glycerolipid metabolism; Inositol phosphate metabolism; Glycosylphosphatidylinositol (GPI)-anchor biosynthesis; Ether lipid metabolism; Pyruvate metabolism
